# Valine, leucine and isoleucine degradation - Ruminiclostridium herbifermentans
KEGG pathway rher00280
Organism: Ruminiclostridium herbifermentans (Prokaryotes > Bacteria > Clostridia > Ruminiclostridium)
Genes are placed on KEGG's reference pathway by orthology. The organism may not use every step.
Class: Metabolism > Amino acid metabolism

Reactions:
L-Leucine <=> 4-Methyl-2-oxopentanoate. L-Leucine + 2-Oxoglutarate <=> 4-Methyl-2-oxopentanoate + L-Glutamate (R01090, EC 2.6.1.42). Catalysed by branched-chain amino acid aminotransferase: EHE19_009165, EHE19_011140, EHE19_014680.
(S)-2-Methylbutanoyl-CoA => 2-Methylbut-2-enoyl-CoA. (S)-2-Methylbutanoyl-CoA + Acceptor <=> 2-Methylbut-2-enoyl-CoA + Reduced acceptor (R03172, EC 1.3.8.1). Catalysed by butyryl-CoA dehydrogenase: EHE19_015395.
2-Methylpropanoyl-CoA => 2-Methylprop-2-enoyl-CoA. 2-Methylpropanoyl-CoA + Acceptor <=> 2-Methylprop-2-enoyl-CoA + Reduced acceptor (R02661, EC 1.3.8.1). Catalysed by butyryl-CoA dehydrogenase: EHE19_015395.
(S)-Methylmalonate semialdehyde => Methylmalonate. (S)-Methylmalonate semialdehyde + NAD+ + H2O <=> Methylmalonate + NADH + H+ (R03869, EC 1.2.1.3). Catalysed by aldehyde dehydrogenase (NAD+): EHE19_004380.
L-Valine <=> 3-Methyl-2-oxobutanoic acid. L-Valine + 2-Oxoglutarate <=> 3-Methyl-2-oxobutanoic acid + L-Glutamate (R01214, EC 2.6.1.42). Catalysed by branched-chain amino acid aminotransferase: EHE19_009165, EHE19_011140, EHE19_014680.
L-Isoleucine <=> (S)-3-Methyl-2-oxopentanoic acid. L-Isoleucine + 2-Oxoglutarate <=> (S)-3-Methyl-2-oxopentanoic acid + L-Glutamate (R02199, EC 2.6.1.42). Catalysed by branched-chain amino acid aminotransferase: EHE19_009165, EHE19_011140, EHE19_014680.
